Nicotinate and nicotinamide metabolism - Gottschalkia acidurici
KEGG pathway cad00760
Organism: Gottschalkia acidurici (Prokaryotes > Bacteria > other Bacillota > Gottschalkia)
Projected from a reference pathway through KEGG orthologs, so not all of it need apply to this organism.
Class: Metabolism > Metabolism of cofactors and vitamins

NAD biosynthesis, aspartate => quinolinate => NAD (module M00115, complete in this genome):
(1) L-Aspartate => Iminoaspartate. L-Aspartate + Oxygen <=> Iminoaspartate + Hydrogen peroxide (R00481, EC 1.4.3.16). Catalysed by L-aspartate oxidase: nadB (Curi_c00200).
(2) Iminoaspartate => Quinolinate. Quinolinate + 2 H2O + Orthophosphate <=> Iminoaspartate + Glycerone phosphate (R04292, EC 2.5.1.72). Catalysed by quinolinate synthase: nadA (Curi_c00190).
(3) Quinolinate => Nicotinate D-ribonucleotide. Nicotinate D-ribonucleotide + Diphosphate + CO2 <=> Quinolinate + 5-Phospho-alpha-D-ribose 1-diphosphate (R03348, EC 2.4.2.19). Catalysed by nicotinate-nucleotide pyrophosphorylase (carboxylating): nadC (Curi_c00210).
(4) Nicotinate D-ribonucleotide <=> Deamino-NAD+. ATP + Nicotinate D-ribonucleotide <=> Diphosphate + Deamino-NAD+ (R03005, EC 2.7.7.18). Catalysed by nicotinate-nucleotide adenylyltransferase: nadD (Curi_c19780).
(5) Deamino-NAD+ => NAD+. ATP + Deamino-NAD+ + Ammonia <=> AMP + Diphosphate + NAD+ (R00189, EC 6.3.1.5). Catalysed by NAD+ synthase: nadE (Curi_c10430).

Further reactions:
- Nicotinate D-ribonucleotide <=> Nicotinate. Nicotinate D-ribonucleotide + Diphosphate + ADP + Orthophosphate <=> Nicotinate + 5-Phospho-alpha-D-ribose 1-diphosphate + ATP + H2O + H+ (R01724, EC 6.3.4.21). Catalysed by nicotinate phosphoribosyltransferase: Curi_c05310, pncB (Curi_c09920).
- Nicotinate D-ribonucleotide => Nicotinate D-ribonucleoside. Nicotinate D-ribonucleotide + H2O <=> Nicotinate D-ribonucleoside + Orthophosphate (R03346, EC 3.1.3.5). Catalysed by 5'-nucleotidase / UDP-sugar diphosphatase: ushA (Curi_c26850).
- Nicotinate D-ribonucleoside <=> Nicotinate. Nicotinate D-ribonucleoside + Orthophosphate <=> Nicotinate + alpha-D-Ribose 1-phosphate + H+ (R02295, EC 2.4.2.1). Catalysed by purine-nucleoside phosphorylase: punA (Curi_c14050).
- Nicotinamide D-ribonucleotide <=> NAD+. ATP + Nicotinamide D-ribonucleotide <=> Diphosphate + NAD+ (R00137, EC 2.7.7.18). Catalysed by nicotinate-nucleotide adenylyltransferase: nadD.
- NAD+ => NADP+. ATP + NAD+ <=> ADP + NADP+ (R00104, EC 2.7.1.23). Catalysed by NAD+ kinase: ppnK (Curi_c09650).
- Nicotinamide D-ribonucleotide => Nicotinamide-beta-riboside. Nicotinamide D-ribonucleotide + H2O <=> Nicotinamide-beta-riboside + Orthophosphate (R02323, EC 3.1.3.5). Catalysed by 5'-nucleotidase / UDP-sugar diphosphatase: ushA.
- Nicotinamide-beta-riboside <=> Nicotinamide. Nicotinamide-beta-riboside + Orthophosphate <=> Nicotinamide + alpha-D-Ribose 1-phosphate (R02294, EC 2.4.2.1). Catalysed by purine-nucleoside phosphorylase: punA.

Modules complete in this genome:
- NAD biosynthesis, aspartate => quinolinate => NAD (M00115)
